Matriglycan biosynthesis on DAG1

Organism: Caenorhabditis elegans
Source: Reactome R-CEL-9939291

Inferred computationally, by protein orthology, from the curated human pathway; names of forms and residue numbers follow that pathway's proteins.

References, PMID: 25882296, 30578246, 38516183

Parent pathway: DAG1 glycosylations

Steps (the source gives no order):

Step 1: Glycosylated alpha-DAG1 localizes to Golgi
dgn-1 {O-mannosyl-L-threonine at 367, O-mannosyl-L-threonine at 423, O-mannosyl-L-threonine at 481} [endoplasmic reticulum lumen] -> dgn-1 {O-mannosyl-L-threonine at 367, O-mannosyl-L-threonine at 423, O-mannosyl-L-threonine at 481} [Golgi lumen]
References, PMID: 27903609, 36594468, 15979504

Step 2: SLC35A1,4 import CDP-ribitol
CDP [Golgi lumen] + CDP-ribitol [cytosol] -> CDP [cytosol] + CDP-ribitol [Golgi lumen]
Enzyme or catalyst: ugtp-1 [Golgi membrane], pyrimidine nucleotide transmembrane transporter activity
References, PMID: 34015330

Members (2): dgn-1, ugtp-1